Pathway: Monobactam biosynthesis - Kerstersia gyiorum
KEGG pathway kgy00261
Organism: Kerstersia gyiorum (Prokaryotes > Bacteria > Betaproteobacteria > Kerstersia)
The steps and any description are KEGG's general ones. This genome's genes are matched to them by orthology.
Class: Metabolism > Biosynthesis of other secondary metabolites

## Reactions
- L-Aspartate => 4-Phospho-L-aspartate. ATP + L-Aspartate <=> ADP + 4-Phospho-L-aspartate (R00480, EC 2.7.2.4). Catalysed by aspartate kinase: EHF36_12035.
- Sulfate => Adenylyl sulfate. ATP + Sulfate <=> Diphosphate + Adenylyl sulfate (R00529, EC 2.7.7.4). Catalysed by sulfate adenylyltransferase subunit 1: EHF36_02230; sulfate adenylyltransferase subunit 2: cysD (EHF36_02225).
- Pyruvate + L-Aspartate 4-semialdehyde => (2S,4S)-4-Hydroxy-2,3,4,5-tetrahydrodipicolinate. L-Aspartate 4-semialdehyde + Pyruvate <=> (2S,4S)-4-Hydroxy-2,3,4,5-tetrahydrodipicolinate + H2O (R10147, EC 4.3.3.7). Catalysed by 4-hydroxy-tetrahydrodipicolinate synthase: EHF36_13125, EHF36_13560.
- (2S,4S)-4-Hydroxy-2,3,4,5-tetrahydrodipicolinate => 2,3,4,5-Tetrahydrodipicolinate. 2,3,4,5-Tetrahydrodipicolinate + NAD+ + H2O <=> (2S,4S)-4-Hydroxy-2,3,4,5-tetrahydrodipicolinate + NADH + H+ (R04198, EC 1.17.1.8). Catalysed by 4-hydroxy-tetrahydrodipicolinate reductase: EHF36_04745.
- (2S,4S)-4-Hydroxy-2,3,4,5-tetrahydrodipicolinate => 2,3,4,5-Tetrahydrodipicolinate. 2,3,4,5-Tetrahydrodipicolinate + NADP+ + H2O <=> (2S,4S)-4-Hydroxy-2,3,4,5-tetrahydrodipicolinate + NADPH + H+ (R04199, EC 1.17.1.8). Catalysed by 4-hydroxy-tetrahydrodipicolinate reductase: EHF36_04745.

## Other genes on the map
- asd (EHF36_05680): aspartate-semialdehyde dehydrogenase [K00133; EC 1.2.1.11]
